# Valine, leucine and isoleucine degradation - Haemaphysalis longicornis (longhorned tick)
KEGG pathway hlg00280
Organism: Haemaphysalis longicornis (longhorned tick) (Eukaryotes > Animals > other Arthropods > Chelicerates)
Genes are placed on KEGG's reference pathway by orthology. The organism may not use every step.
Only part of this genome's gene assignments is listed here.
Class: Metabolism > Amino acid metabolism

Reactions
- Enzyme N6-(dihydrolipoyl)lysine => Enzyme N6-(lipoyl)lysine. Enzyme N6-(dihydrolipoyl)lysine + NAD+ <=> Enzyme N6-(lipoyl)lysine + NADH + H+ (R07618, EC 1.8.1.4). Catalysed by dihydrolipoyl dehydrogenase: 144151586.
- 3-Methylglutaconyl-CoA <=> (S)-3-Hydroxy-3-methylglutaryl-CoA. (S)-3-Hydroxy-3-methylglutaryl-CoA <=> 3-Methylglutaconyl-CoA + H2O (R02085, EC 4.2.1.18). Catalysed by methylglutaconyl-CoA hydratase: 144164378.
- Propanoyl-CoA => (S)-Methylmalonyl-CoA. ATP + Propanoyl-CoA + HCO3- <=> ADP + Orthophosphate + (S)-Methylmalonyl-CoA (R01859, EC 6.4.1.3). Catalysed by propionyl-CoA carboxylase beta subunit: 144170679.
- (R)-Methylmalonyl-CoA <=> Succinyl-CoA (R00833, EC 5.4.99.2). Catalysed by methylmalonyl-CoA mutase: 144152289.
- 2-Methylacetoacetyl-CoA => Propanoyl-CoA + Acetyl-CoA. Propanoyl-CoA + Acetyl-CoA <=> CoA + 2-Methylacetoacetyl-CoA (R00927, EC 2.3.1.16). Catalysed by acetyl-CoA acyltransferase 2: Yip2 (144162862).
- Acetyl-CoA <=> Acetoacetyl-CoA. 2 Acetyl-CoA <=> CoA + Acetoacetyl-CoA (R00238, EC 2.3.1.16). Catalysed by acetyl-CoA acyltransferase 2: Yip2.
- Acetoacetate <=> Acetoacetyl-CoA. Succinyl-CoA + Acetoacetate <=> Succinate + Acetoacetyl-CoA (R00410, EC 2.8.3.5). Catalysed by 3-oxoacid CoA-transferase: Scot (144174807).
